Beta-carotene biosynthesis in Lophium mytilinum

Class: Carotenoid biosynthesis. Proteins placed by automatic annotation (unreviewed entries).

Member: lycopene beta-cyclase (EC 5.5.1.19); 15-cis-phytoene synthase (EC 2.5.1.32). Genes: BU16DRAFT_568010 (A0A6A6QAJ6)
  gamma-carotene = all-trans-beta-carotene [RHEA:32239]
  all-trans-lycopene = gamma-carotene [RHEA:32219]
  2 (2E,6E,10E)-geranylgeranyl diphosphate = 15-cis-phytoene + 2 diphosphate [RHEA:34475]
